One subsystem of 2572089.3 (emmamglass/Bacterial_Pathogens_GENRE_Database), a genome-scale metabolic model of TM7 phylum sp. oral taxon 952: 15 reactions and 12 genes.
The model file names no subsystems; reactions are grouped by the subsystem or pathway that their identifiers have in BiGG, VMH, KEGG or MetaCyc, so a group may be only a fragment of its pathway.
The model names genes by KEGG entries, such as sox:TM7x_03065. These are probably homologs, not this organism's own genes.

1. 2-Phospho-D-glycerate 2,3-phosphomutase, EC 5.4.2.1, 5.4.2.11, 5.4.2.12
   3-Phosphoglycerate <-> 2-Phospho-D-glycerate  (cytosol)
   Genes: sox:TM7x_03065

2. 14-3-2-protein, EC 4.2.1.11
   2-Phospho-D-glycerate <-> H2O + Phosphoenolpyruvate  (cytosol)
   Genes: sox:TM7x_01645

3. ATP:pyruvate 2-O-phosphotransferase, EC 2.7.1.40
   ADP + Phosphoenolpyruvate + H+ <-> ATP + Pyruvate  (cytosol)
   Genes: sox:TM7x_02900

4. (S)-Lactate:NAD+ oxidoreductase, EC 1.1.1.27
   L-Lactate + NAD <-> NADH + Pyruvate + H+  (cytosol)
   Genes: sox:TM7x_01995

5. Enzyme N6-(Dihydrolipoyl)Lysine:Nad+ Oxidoreductase; Dihydrolipoyl Dehydrogenase, EC 1.8.1.4
   Dihydrolipoamide-E + NAD <-> Enzyme N6-(lipoyl)lysine + NADH + H+  (cytosol)
   Genes: toc:Toce_1429

6. Phosphoglucomutase, EC 5.4.2.2, 5.4.2.5
   Glucose-1-phosphate <-> D-glucose-6-phosphate  (cytosol)
   Genes: salx:SALLE_v1c03860

7. Glucose-6-Phosphate Isomerase, EC 5.1.3.15, 5.3.1.9
   D-glucose-6-phosphate <-> beta-D-Glucose 6-phosphate  (cytosol)
   Genes: sox:TM7x_00195

8. Glucokinase, EC 2.7.1.1, 2.7.1.2
   beta-D-Glucose + ATP <-> beta-D-Glucose 6-phosphate + ADP + H+  (cytosol)
   Genes: sox:TM7x_00685

9. Glucose-6-Phosphate Isomerase, EC 5.3.1.9
   beta-D-Glucose 6-phosphate <-> D-fructose-6-phosphate  (cytosol)
   Genes: sox:TM7x_00195

10. ATP:alpha-D-glucose 6-phosphotransferase, EC 2.7.1.1, 2.7.1.2
   ALPHA-D-GLUCOSE + ATP <-> 6-O-phosphonato-alpha-D-glucopyranose + ADP + H+  (cytosol)
   Genes: sox:TM7x_00685

11. RXN-6182, EC 5.3.1.9
   6-O-phosphonato-alpha-D-glucopyranose <-> 6-O-phosphonato-beta-D-fructofuranose  (cytosol)
   Genes: sox:TM7x_00195

12. 3-PGK, EC 2.7.2.3
   ATP + 3-Phosphoglycerate <-> ADP + 1,3-Bisphospho-D-glycerate  (cytosol)
   Genes: saal:L336_0275

13. 3-phosphoglyceraldehyde dehydrogenase, EC 1.2.1.12, 1.2.1.59
   NAD + Phosphate + Glyceraldehyde3-phosphate <-> 1,3-Bisphospho-D-glycerate + NADH + H+  (cytosol)
   Genes: sox:TM7x_02455

14. 1,6-Diphosphofructose aldolase, EC 4.1.2.13
   1,6-di-O-phosphonato-beta-D-fructofuranose <-> Glycerone-phosphate + Glyceraldehyde3-phosphate  (cytosol)
   Genes: sbe:RAAC3_TM7C01G0862

15. Triosephosphate Isomerase, EC 5.3.1.1
   Glyceraldehyde3-phosphate <-> Glycerone-phosphate  (cytosol)
   Genes: sox:TM7x_02890

Genes: sox:TM7x_03065, toc:Toce_1429, sox:TM7x_01645, salx:SALLE_v1c03860, sox:TM7x_00685, sox:TM7x_00195, sox:TM7x_02455, sox:TM7x_01995, saal:L336_0275, sox:TM7x_02890, sbe:RAAC3_TM7C01G0862, sox:TM7x_02900

Subsystem: Glycolysis / Gluconeogenesis